Organism: Leersia perrieri
Source: PlantRegMap
Method: promoter motif matches that lie in conserved elements or pass the FunTFBS conservation filter

Targets with a functional binding site (FunTFBS) (11):
LPERR06G04100, LPERR04G22100, LPERR06G17020, LPERR01G03410, LPERR01G22770, LPERR07G18660, LPERR02G21010, LPERR06G17010, LPERR01G03400, LPERR12G02600, LPERR03G02410

Targets with a motif in a conserved element (31):
EPlLPEG00000001895, LPERR01G20620, LPERR01G23760, LPERR01G28730, LPERR01G32390, LPERR01G39150, LPERR02G06040, LPERR02G13370, LPERR02G20530, LPERR03G01600, LPERR03G03030, LPERR03G11050, LPERR03G15240, LPERR03G24750, LPERR03G28880, LPERR03G31720, LPERR04G08730, LPERR04G12220, LPERR05G04230, LPERR05G15790, LPERR05G18320, LPERR05G18380, LPERR06G07830, LPERR07G12670, LPERR07G20850,
LPERR07G20860, LPERR09G12090, LPERR10G01850, LPERR10G04090, LPERR11G12230, LPERR12G07490

Regulon: LPERR03G21900 targets
